Organism: Anaerococcus prevotii ACS-065-V-Col13. Proteins placed by automatic annotation (unreviewed entries).

Member: tRNA-guanosine(34) preQ1 transglycosylase (EC 2.4.2.29). Genes: tgt (HMPREF9290_1305, F0GU84)
  7-aminomethyl-7-carbaguanine + guanosine(34) in tRNA = 7-aminomethyl-7-carbaguanosine(34) in tRNA + guanine [RHEA:24104]
Member: S-adenosylmethionine:tRNA ribosyltransferase-isomerase (EC 2.4.99.17). Genes: queA (HMPREF9290_1304, F0GU83)
  7-aminomethyl-7-carbaguanosine(34) in tRNA + S-adenosyl-L-methionine = epoxyqueuosine(34) in tRNA + adenine + L-methionine + 2 H(+) [RHEA:32155]
Member: epoxyqueuosine reductase (EC 1.17.99.6). Genes: queH (HMPREF9290_0785, F0GVF4)
  epoxyqueuosine(34) in tRNA + AH2 = queuosine(34) in tRNA + A + H2O [RHEA:32159]

Pathway: tRNA-queuosine biosynthesis (trna modification) in Anaerococcus prevotii ACS-065-V-Col13.
